Organism: Rhodovulum strictum. Proteins placed by automatic annotation (unreviewed entries).

Other members. Genes: puuE (GH815_03280, A0A844B0V8)

Pathway: urate degradation (purine metabolism) in Rhodovulum strictum.
